Organism: Hymenobacter metallilatus. Proteins placed by automatic annotation (unreviewed entries).

Sub-pathway: ADP-L-glycero-beta-D-manno-heptose from D-glycero-beta-D-manno-heptose 7-phosphate
Step 4 of 4: ADP-glyceromanno-heptose 6-epimerase (EC 5.1.3.20). Genes: rfaD (EI290_21680, A0A428IY18)
  ADP-D-glycero-beta-D-manno-heptose = ADP-L-glycero-beta-D-manno-heptose [RHEA:17577]

Pathway: ADP-L-glycero-beta-D-manno-heptose biosynthesis (nucleotide-sugar biosynthesis) in Hymenobacter metallilatus.
